Myo-inositol degradation into acetyl-CoA in Evansella cellulosilytica DSM 2522

Class: Polyol metabolism. Proteins placed by automatic annotation (unreviewed entries).

Sub-pathway: acetyl-CoA from myo-inositol
Step 7 of 7: methylmalonate-semialdehyde dehydrogenase (CoA acylating) (EC 1.2.1.27). Genes: iolA (Bcell_1317, E6TTE6)
  2-methyl-3-oxopropanoate + NAD(+) + CoA + H2O = propanoyl-CoA + hydrogencarbonate + NADH + H(+) [RHEA:20804]
  3-oxopropanoate + NAD(+) + CoA + H2O = hydrogencarbonate + acetyl-CoA + NADH + H(+) [RHEA:76615]
